Organism: Agromyces atrinae. Proteins placed by automatic annotation (unreviewed entries).

Sub-pathway: (4-hydroxyphenyl)pyruvate from prephenate (NAD(+) route)
Step 1 of 1: prephenate dehydrogenase (EC 1.3.1.12). Genes: ESP50_10075 (A0A4Q2M603)
  prephenate + NAD(+) = 3-(4-hydroxyphenyl)pyruvate + CO2 + NADH [RHEA:13869]

Pathway: L-tyrosine biosynthesis (amino-acid biosynthesis) in Agromyces atrinae.
